D-ribose degradation in Arthrobacter cupressi

Class: Carbohydrate metabolism. Proteins placed by automatic annotation (unreviewed entries).

Sub-pathway: D-ribose 5-phosphate from beta-D-ribopyranose
Step 2 of 2: ribokinase (EC 2.7.1.15). Genes: rbsK (SAMN05216555_10210, A0A1G8JRS6)
  D-ribose + ATP = D-ribose 5-phosphate + ADP + H(+) [RHEA:13697]
